Organism: Trichoderma parareesei. Proteins placed by automatic annotation (unreviewed entries).

Sub-pathway: nicotinate D-ribonucleotide from nicotinate
Step 1 of 1: nicotinate phosphoribosyltransferase (EC 6.3.4.21). Genes: A9Z42_0063700 (A0A2H2ZJ09)
  5-phospho-alpha-D-ribose 1-diphosphate + nicotinate + ATP + H2O = nicotinate beta-D-ribonucleotide + ADP + phosphate + diphosphate [RHEA:36163]

Sub-pathway: quinolinate from L-kynurenine
Step 1 of 3: kynurenine 3-monooxygenase (EC 1.14.13.9). Genes: BNA4 (A9Z42_0054470, A0A2H2ZGD7)
  L-kynurenine + NADPH + O2 + H(+) = 3-hydroxy-L-kynurenine + NADP(+) + H2O [RHEA:20545]
Step 2 of 3: kynureninase (EC 3.7.1.3). Genes: BNA5 (A9Z42_0062410, A0A2H2ZLK9)
  3-hydroxy-L-kynurenine + H2O = 3-hydroxyanthranilate + L-alanine + H(+) [RHEA:25143]
  L-kynurenine + H2O = anthranilate + L-alanine + H(+) [RHEA:16813]

Sub-pathway: nicotinate D-ribonucleotide from quinolinate
Step 1 of 1: nicotinate-nucleotide diphosphorylase (carboxylating) (EC 2.4.2.19). Genes: A9Z42_0000480 (A0A2H3A6Y1)
  nicotinate beta-D-ribonucleotide + CO2 + diphosphate = quinolinate + 5-phospho-alpha-D-ribose 1-diphosphate + 2 H(+) [RHEA:12733]

Sub-pathway: deamido-NAD(+) from nicotinate D-ribonucleotide
Step 1 of 1: nicotinate-nucleotide adenylyltransferase (EC 2.7.7.18); nicotinamide-nucleotide adenylyltransferase (EC 2.7.7.1). Genes: A9Z42_0048790 (A0A2H2Z8V2), A9Z42_0070530 (A0A2H3A2N4)
  nicotinate beta-D-ribonucleotide + ATP + H(+) = deamido-NAD(+) + diphosphate [RHEA:22860]
  beta-nicotinamide D-ribonucleotide + ATP + H(+) = diphosphate + NAD(+) [RHEA:21360]

Sub-pathway: NAD(+) from deamido-NAD(+) (L-Gln route)
Step 1 of 1: NAD(+) synthase (glutamine-hydrolyzing) (EC 6.3.5.1). Genes: A9Z42_0075920 (A0A2H2ZIW4)
  deamido-NAD(+) + L-glutamine + ATP + H2O = L-glutamate + AMP + diphosphate + NAD(+) + H(+) [RHEA:24384]

Pathway: NAD(+) biosynthesis (cofactor biosynthesis) in Trichoderma parareesei.
